A KEGG organism pathway
Organism: Vibrio aestuarianus 08_114_4T3 (Prokaryotes > Bacteria > other Gammaproteobacteria > Vibrionales)
Projected from a reference pathway through KEGG orthologs, so not all of it need apply to this organism.
Only part of this genome's gene assignments is listed here.

Genes:
- pfkA (MCL31_08250): 6-phosphofructokinase 1 [K00850; EC 2.7.1.11]
- rho (MCL31_05985): transcription termination factor Rho [K03628]

This pathway is RNA degradation - Vibrio aestuarianus 08_114_4T3.
KEGG pathway vaes03018
Class: Genetic Information Processing > Folding, sorting and degradation

The correct processing, quality control and turnover of cellular RNA molecules are critical to many aspects in the expression of genetic information. In eukaryotes, two major pathways of mRNA decay exist and both pathways are initiated by poly(A) shortening of the mRNA. In the 5' to 3' pathway, this is followed by decapping which then permits the 5' to 3' exonucleolytic degradation of transcripts. In the 3' to 5' pathway, the exosome, a large multisubunit complex, plays a key role. The exosome exists in archaeal cells, too. In bacteria, endoribonuclease E, a key enzyme involved in RNA decay and processing, organizes a protein complex called degradosome. RNase E or R interacts with the phosphate-dependent exoribonuclease polynucleotide phosphorylase, DEAD-box helicases, and additional factors in the RNA-degrading complex.
